Pathway: Ether lipid metabolism - Hyaena hyaena (striped hyena)
KEGG pathway hhv00565
Organism: Hyaena hyaena (striped hyena) (Eukaryotes > Animals > Mammals > Carnivora)
Projected from a reference pathway through KEGG orthologs, so not all of it need apply to this organism.
Class: Metabolism > Lipid metabolism

Sulfoglycolipids biosynthesis, ceramide/1-alkyl-2-acylglycerol => sulfatide/seminolipid (module M00067, complete in this genome)
1. N-Acylsphingosine => Galactosylceramide. UDP-alpha-D-galactose + N-Acylsphingosine <=> UDP + Galactosylceramide (R01500, EC 2.4.1.47). Catalysed by ceramide galactosyltransferase: UGT8 (120225123).
2. Galactosylceramide => Sulfatide. 3'-Phosphoadenylyl sulfate + Galactosylceramide <=> Adenosine 3',5'-bisphosphate + Sulfatide (R04017, EC 2.8.2.11). Catalysed by galactosylceramide sulfotransferase: GAL3ST1 (120227848).
3. New starting compound: 1-Alkyl-2-acylglycerol => Galactosyl-1-alkyl-2-acylglycerol. 1-Alkyl-2-acylglycerol + UDP-alpha-D-galactose <=> Galactosyl-1-alkyl-2-acylglycerol + UDP (R10804, EC 2.4.1.47). Catalysed by ceramide galactosyltransferase: UGT8.
4. Galactosyl-1-alkyl-2-acylglycerol => Seminolipid. 3'-Phosphoadenylyl sulfate + Galactosyl-1-alkyl-2-acylglycerol <=> Adenosine 3',5'-bisphosphate + Seminolipid (R10805, EC 2.8.2.11). Catalysed by galactosylceramide sulfotransferase: GAL3ST1.

Further reactions
* 1-(1-Alkenyl)-sn-glycero-3-phosphocholine => sn-Glycero-3-phosphocholine. 1-(1-Alkenyl)-sn-glycero-3-phosphocholine + H2O <=> Aldehyde + sn-Glycero-3-phosphocholine (R02745, EC 3.3.2.2). Catalysed by alkenylglycerophosphocholine hydrolase: TMEM86A (120234801), TMEM86B (120239689).
* sn-Glycero-3-phosphoethanolamine => 1-(1-Alkenyl)-sn-glycero-3-phosphoethanolamine. 1-(1-Alkenyl)-sn-glycero-3-phosphoethanolamine + H2O <=> Aldehyde + sn-Glycero-3-phosphoethanolamine (R03415, EC 3.3.2.2). Catalysed by alkenylglycerophosphocholine hydrolase: TMEM86A, TMEM86B.
* 1-(1-Alkenyl)-sn-glycero-3-phosphoethanolamine => O-1-Alk-1-enyl-2-acyl-sn-glycero-3-phosphoethanolamine. Acyl-CoA + 1-(1-Alkenyl)-sn-glycero-3-phosphoethanolamine <=> CoA + O-1-Alk-1-enyl-2-acyl-sn-glycero-3-phosphoethanolamine (R04413, EC 2.3.1.121). Catalysed by lysophospholipid acyltransferase: LPCAT4 (120221099).
* O-1-Alk-1-enyl-2-acyl-sn-glycero-3-phosphoethanolamine => 1-(1-Alkenyl)-sn-glycero-3-phosphoethanolamine. O-1-Alk-1-enyl-2-acyl-sn-glycero-3-phosphoethanolamine + H2O <=> 1-(1-Alkenyl)-sn-glycero-3-phosphoethanolamine + Carboxylate (R07379, EC 3.1.1.4). Catalysed by secretory phospholipase A2: PLA2G3 (120227896), PLA2G2F (120229741), 120229754, PLA2G5 (120229818), PLA2G2D (120229820), PLA2G2C (120229829), 120232702, PLA2G12B (120233754), PLA2G12A (120236132), PLA2G1B (120244250); phospholipase B1, membrane-associated: PLB1 (120235903); cytosolic phospholipase A2: PLA2G4B (120232221), PLA2G4E (120232262), PLA2G4D (120232263), PLA2G4F (120232300), PLA2G4A (120248736); calcium-independent phospholipase A2: PLA2G6 (120241143); HRAS-like suppressor 3: 120249171.
* 1-(1-Alkenyl)-sn-glycero-3-phosphoethanolamine => 1-(1-Alkenyl)-sn-glycerol. 1-(1-Alkenyl)-sn-glycero-3-phosphoethanolamine + H2O <=> 1-(1-Alkenyl)-sn-glycerol + Ethanolamine phosphate (R07380, EC 3.1.4.-). Catalysed by ectonucleotide pyrophosphatase/phosphodiesterase family member 6: ENPP6 (120246373).
* 1-(1-Alkenyl)-sn-glycero-3-phosphoethanolamine => 1-(1-Alkenyl)-sn-glycero-3-phosphate. 1-(1-Alkenyl)-sn-glycero-3-phosphoethanolamine + H2O <=> 1-(1-Alkenyl)-sn-glycero-3-phosphate + Ethanolamine (R07388, EC 3.1.4.39). Catalysed by ectonucleotide pyrophosphatase/phosphodiesterase family member 2: ENPP2 (120228675); lysophospholipase D: GDPD1 (120241910), GDPD3 (120242210).
* O-1-Alk-1-enyl-2-acyl-sn-glycero-3-phosphoethanolamine <=> 1-Alkenyl-2-acylglycerol. O-1-Alk-1-enyl-2-acyl-sn-glycero-3-phosphoethanolamine + CMP <=> 1-Alkenyl-2-acylglycerol + CDP-ethanolamine (R07384, EC 2.7.8.1). Catalysed by ethanolaminephosphotransferase: SELENOI (120235826); choline/ethanolamine phosphotransferase: CEPT1 (120223485).
* O-1-Alk-1-enyl-2-acyl-sn-glycero-3-phosphoethanolamine => 2-Acyl-1-(1-alkenyl)-sn-glycero-3-phosphate. O-1-Alk-1-enyl-2-acyl-sn-glycero-3-phosphoethanolamine + H2O <=> 2-Acyl-1-(1-alkenyl)-sn-glycero-3-phosphate + Ethanolamine (R07385, EC 3.1.4.4). Catalysed by phospholipase D1/2: PLD2 (120226705), PLD1 (120234597); phospholipase D3/4: PLD3 (120242275), PLD4 (120247763).
* 1-Alkyl-2-acetyl-sn-glycerol => 2-Acetyl-1-alkyl-sn-glycero-3-phosphocholine. CDP-choline + 1-Alkyl-2-acetyl-sn-glycerol <=> CMP + 2-Acetyl-1-alkyl-sn-glycero-3-phosphocholine (R04321, EC 2.7.8.2). Catalysed by diacylglycerol cholinephosphotransferase: CHPT1 (120245443); choline/ethanolamine phosphotransferase: CEPT1.
* 2-Acetyl-1-alkyl-sn-glycero-3-phosphocholine => 1-Organyl-2-lyso-sn-glycero-3-phosphocholine. 2-Acetyl-1-alkyl-sn-glycero-3-phosphocholine + H2O <=> 1-Organyl-2-lyso-sn-glycero-3-phosphocholine + Acetate (R04452, EC 3.1.1.47). Catalysed by platelet-activating factor acetylhydrolase: PLA2G7 (120231234), PAFAH2 (120232053); platelet-activating factor acetylhydrolase IB subunit alpha: PAFAH1B1 (120245326); platelet-activating factor acetylhydrolase IB subunit beta/gamma: PAFAH1B2 (120229952), PAFAH1B3 (120244338).
* 1-Organyl-2-lyso-sn-glycero-3-phosphocholine => 2-Acetyl-1-alkyl-sn-glycero-3-phosphocholine. Acetyl-CoA + 1-Organyl-2-lyso-sn-glycero-3-phosphocholine <=> CoA + 2-Acetyl-1-alkyl-sn-glycero-3-phosphocholine (R03437, EC 2.3.1.67). Catalysed by lysophosphatidylcholine acyltransferase / lyso-PAF acetyltransferase: LPCAT1 (120235611), LPCAT2 (120238095); lysophospholipid acyltransferase: LPCAT4.
* 1-Organyl-2-lyso-sn-glycero-3-phosphocholine => 1-Radyl-2-acyl-sn-glycero-3-phosphocholine. Acyl-CoA + 1-Organyl-2-lyso-sn-glycero-3-phosphocholine <=> CoA + 1-Radyl-2-acyl-sn-glycero-3-phosphocholine (R03438, EC 2.3.1.23). Catalysed by lysophosphatidylcholine acyltransferase / lyso-PAF acetyltransferase: LPCAT1, LPCAT2.
* 1-Radyl-2-acyl-sn-glycero-3-phosphocholine => 1-Organyl-2-lyso-sn-glycero-3-phosphocholine. 1-Radyl-2-acyl-sn-glycero-3-phosphocholine + H2O <=> 1-Organyl-2-lyso-sn-glycero-3-phosphocholine + Carboxylate (R07387, EC 3.1.1.4). Catalysed by secretory phospholipase A2: PLA2G3, PLA2G2F, 120229754, PLA2G5, PLA2G2D, PLA2G2C, 120232702, PLA2G12B, PLA2G12A, PLA2G1B; phospholipase B1, membrane-associated: PLB1; cytosolic phospholipase A2: PLA2G4B, PLA2G4E, PLA2G4D, PLA2G4F, PLA2G4A; calcium-independent phospholipase A2: PLA2G6; HRAS-like suppressor 3: 120249171.
* 2-Acyl-1-alkyl-sn-glycero-3-phosphate => 1-Alkyl-2-acylglycerol. 2-Acyl-1-alkyl-sn-glycero-3-phosphate + H2O <=> 1-Alkyl-2-acylglycerol + Orthophosphate (R04162, EC 3.1.3.4). Catalysed by phospholipid phosphatase: PLPP3 (120235544), PLPP1 (120239969), PLPP2 (120242417).
* 1-Alkyl-2-acylglycerol => 1-Alkyl-2-acylglycerophosphoethanolamine. CDP-ethanolamine + 1-Alkyl-2-acylglycerol <=> CMP + 1-Alkyl-2-acylglycerophosphoethanolamine (R06364, EC 2.7.8.1). Catalysed by ethanolaminephosphotransferase: SELENOI; choline/ethanolamine phosphotransferase: CEPT1.
* 1-Alkyl-2-acylglycerophosphoethanolamine => O-1-Alk-1-enyl-2-acyl-sn-glycero-3-phosphoethanolamine. 1-Alkyl-2-acylglycerophosphoethanolamine + 2 Ferrocytochrome b5 + Oxygen + 2 H+ <=> O-1-Alk-1-enyl-2-acyl-sn-glycero-3-phosphoethanolamine + 2 Ferricytochrome b5 + 2 H2O (R04571, EC 1.14.19.77). Catalysed by plasmanylethanolamine desaturase: 120230415.
* 1-Alkyl-2-acylglycerol => 1-Radyl-2-acyl-sn-glycero-3-phosphocholine. 1-Alkyl-2-acylglycerol + CDP-choline <=> 1-Radyl-2-acyl-sn-glycero-3-phosphocholine + CMP (R07389, EC 2.7.8.2). Catalysed by diacylglycerol cholinephosphotransferase: CHPT1; choline/ethanolamine phosphotransferase: CEPT1.
* Acylglycerone phosphate => O-Alkylglycerone phosphate. Acylglycerone phosphate + Long-chain alcohol <=> O-Alkylglycerone phosphate + Long-chain acid anion (R04311, EC 2.5.1.26). Catalysed by alkyldihydroxyacetonephosphate synthase: AGPS (120222609).

Modules complete in this genome
* Sulfoglycolipids biosynthesis, ceramide/1-alkyl-2-acylglycerol => sulfatide/seminolipid (M00067)
